A KEGG organism pathway
Organism: Blautia obeum (Prokaryotes > Bacteria > Clostridia > Blautia)
The steps and any description are KEGG's general ones. This genome's genes are matched to them by orthology.

Genes:
* CK5_31050: DNA ligase, NAD-dependent [K01972; EC 6.5.1.2]
* CK5_06120: primary replicative DNA helicase [K02314; EC 5.6.2.3]
* CK5_30050: DNA primase [K02316; EC 2.7.7.101]
* CK5_35020: DNA polymerase III catalytic subunit, DnaE type [K02337; EC 2.7.7.7]
* CK5_11010: DNA polymerase III, beta subunit [K02338; EC 2.7.7.7]
* CK5_11180: hypothetical protein [K02341; EC 2.7.7.7]
* CK5_02570: DNA polymerase III, subunits gamma and tau [K02343; EC 2.7.7.7]
* CK5_06080: single-strand binding protein [K03111]
* CK5_35410: single-strand binding protein [K03111]
* CK5_28830: Ribonuclease HII [K03470; EC 3.1.26.4]

This pathway is DNA replication - Blautia obeum.
KEGG pathway rob03030
Class: Genetic Information Processing > Replication and repair
